Porphyrin metabolism - Hoskinsella hominis
KEGG pathway ehn00860
Organism: Hoskinsella hominis (Prokaryotes > Bacteria > other Bacillota > Hoskinsella)
The steps and any description are KEGG's general ones. This genome's genes are matched to them by orthology.
Class: Metabolism > Metabolism of cofactors and vitamins

Porphyrins are a group of chemical compounds with the backbone ring structure consisting of four linked pyrrole units. Metal complexes of porphyrins, as well as those of corrinoids with the one-carbon shorter ring structure, play important biological roles. They include iron-containing heme, magnesium-containing chlorophyll, nickel-containing coenzyme F430 and cobalt-containing cobamide (such as vitamin B12 coenzyme) as shown in this map.

Reactions:
  L-Glutamate => L-Glutamyl-tRNA(Glu). tRNA(Glu) + L-Glutamate + ATP <=> L-Glutamyl-tRNA(Glu) + Diphosphate + AMP (R05578, EC 6.1.1.17). Catalysed by glutamyl-tRNA synthetase: H9Q80_11240.
  Cob(II)yrinate a,c diamide => Adenosyl cobyrinate a,c diamide. 2 ATP + 2 Cob(II)yrinate a,c diamide + [Reduced NADPH---hemoprotein reductase] <=> 2 Triphosphate + 2 Adenosyl cobyrinate a,c diamide + [Oxidized NADPH---hemoprotein reductase] (R12184, EC 2.5.1.17). Catalysed by cob(I)alamin adenosyltransferase: H9Q80_06520.
  Cob(I)yrinate a,c diamide => Adenosyl cobyrinate a,c diamide. Cob(I)yrinate a,c diamide + ATP <=> Adenosyl cobyrinate a,c diamide + Triphosphate (R05220, EC 2.5.1.17). Catalysed by cob(I)alamin adenosyltransferase: H9Q80_06520.
  Cob(I)alamin => Cobamide coenzyme. ATP + Cob(I)alamin <=> Triphosphate + Cobamide coenzyme (R01492, EC 2.5.1.17). Catalysed by cob(I)alamin adenosyltransferase: H9Q80_06520.
  Cobinamide => Adenosyl cobinamide. ATP + Cobinamide <=> Triphosphate + Adenosyl cobinamide (R07268, EC 2.5.1.17). Catalysed by cob(I)alamin adenosyltransferase: H9Q80_06520.
